One subsystem of ecModel_batch (Yeast-Species-GEMs, ec_Eremothecium_sinecaudum_GEM), a genome-scale metabolic model of Eremothecium sinecaudum: 24 reactions and 2 genes.

1. PI 4-P 5-kinase (1-16:0, 2-16:1), nucleus, EC 2.7.1.68
   ATP + 1-phosphatidyl-1D-myo-inositol 4-phosphate (1-16:0, 2-16:1) -> ADP + H+ + 1-phosphatidyl-1D-myo-inositol 4,5-bisphosphate (1-16:0, 2-16:1)  (nucleus)
   Genes: MSS4

2. PI 4-P 5-kinase (1-16:1, 2-16:1), nucleus, EC 2.7.1.68
   ATP + 1-phosphatidyl-1D-myo-inositol 4-phosphate (1-16:1, 2-16:1) -> ADP + H+ + 1-phosphatidyl-1D-myo-inositol 4,5-bisphosphate (1-16:1, 2-16:1)  (nucleus)
   Genes: MSS4

3. PI 4-P 5-kinase (1-18:0, 2-16:1), nucleus, EC 2.7.1.68
   ATP + 1-phosphatidyl-1D-myo-inositol 4-phosphate (1-18:0, 2-16:1) -> ADP + H+ + 1-phosphatidyl-1D-myo-inositol 4,5-bisphosphate (1-18:0, 2-16:1)  (nucleus)
   Genes: MSS4

4. PI 4-P 5-kinase (1-18:1, 2-16:1), nucleus, EC 2.7.1.68
   ATP + 1-phosphatidyl-1D-myo-inositol 4-phosphate (1-18:1, 2-16:1) -> ADP + H+ + 1-phosphatidyl-1D-myo-inositol 4,5-bisphosphate (1-18:1, 2-16:1)  (nucleus)
   Genes: MSS4

5. PI 4-P 5-kinase (1-16:0, 2-18:1), nucleus, EC 2.7.1.68
   ATP + 1-phosphatidyl-1D-myo-inositol 4-phosphate (1-16:0, 2-18:1) -> ADP + H+ + 1-phosphatidyl-1D-myo-inositol 4,5-bisphosphate (1-16:0, 2-18:1)  (nucleus)
   Genes: MSS4

6. PI 4-P 5-kinase (1-16:1, 2-18:1), nucleus, EC 2.7.1.68
   ATP + 1-phosphatidyl-1D-myo-inositol 4-phosphate (1-16:1, 2-18:1) -> ADP + H+ + 1-phosphatidyl-1D-myo-inositol 4,5-bisphosphate (1-16:1, 2-18:1)  (nucleus)
   Genes: MSS4

7. PI 4-P 5-kinase (1-18:0, 2-18:1), nucleus, EC 2.7.1.68
   ATP + 1-phosphatidyl-1D-myo-inositol 4-phosphate (1-18:0, 2-18:1) -> ADP + H+ + 1-phosphatidyl-1D-myo-inositol 4,5-bisphosphate (1-18:0, 2-18:1)  (nucleus)
   Genes: MSS4

8. PI 4-P 5-kinase (1-18:1, 2-18:1), nucleus, EC 2.7.1.68
   ATP + 1-phosphatidyl-1D-myo-inositol 4-phosphate (1-18:1, 2-18:1) -> ADP + H+ + 1-phosphatidyl-1D-myo-inositol 4,5-bisphosphate (1-18:1, 2-18:1)  (nucleus)
   Genes: MSS4

9. PI 4-P 5-kinase (1-16:0, 2-16:1), cell envelope, EC 2.7.1.68
   ATP + 1-phosphatidyl-1D-myo-inositol 4-phosphate (1-16:0, 2-16:1) -> H+ + ADP + 1-phosphatidyl-1D-myo-inositol 4,5-bisphosphate (1-16:0, 2-16:1)  (cell envelope)
   Genes: MSS4

10. PI 4-P 5-kinase (1-16:1, 2-16:1), cell envelope, EC 2.7.1.68
   ATP + 1-phosphatidyl-1D-myo-inositol 4-phosphate (1-16:1, 2-16:1) -> H+ + ADP + 1-phosphatidyl-1D-myo-inositol 4,5-bisphosphate (1-16:1, 2-16:1)  (cell envelope)
   Genes: MSS4

11. PI 4-P 5-kinase (1-18:0, 2-16:1), cell envelope, EC 2.7.1.68
   ATP + 1-phosphatidyl-1D-myo-inositol 4-phosphate (1-18:0, 2-16:1) -> H+ + ADP + 1-phosphatidyl-1D-myo-inositol 4,5-bisphosphate (1-18:0, 2-16:1)  (cell envelope)
   Genes: MSS4

12. PI 4-P 5-kinase (1-18:1, 2-16:1), cell envelope, EC 2.7.1.68
   ATP + 1-phosphatidyl-1D-myo-inositol 4-phosphate (1-18:1, 2-16:1) -> H+ + ADP + 1-phosphatidyl-1D-myo-inositol 4,5-bisphosphate (1-18:1, 2-16:1)  (cell envelope)
   Genes: MSS4

13. PI 4-P 5-kinase (1-16:0, 2-18:1), cell envelope, EC 2.7.1.68
   ATP + 1-phosphatidyl-1D-myo-inositol 4-phosphate (1-16:0, 2-18:1) -> H+ + ADP + 1-phosphatidyl-1D-myo-inositol 4,5-bisphosphate (1-16:0, 2-18:1)  (cell envelope)
   Genes: MSS4

14. PI 4-P 5-kinase (1-16:1, 2-18:1), cell envelope, EC 2.7.1.68
   ATP + 1-phosphatidyl-1D-myo-inositol 4-phosphate (1-16:1, 2-18:1) -> H+ + ADP + 1-phosphatidyl-1D-myo-inositol 4,5-bisphosphate (1-16:1, 2-18:1)  (cell envelope)
   Genes: MSS4

15. PI 4-P 5-kinase (1-18:0, 2-18:1), cell envelope, EC 2.7.1.68
   ATP + 1-phosphatidyl-1D-myo-inositol 4-phosphate (1-18:0, 2-18:1) -> H+ + ADP + 1-phosphatidyl-1D-myo-inositol 4,5-bisphosphate (1-18:0, 2-18:1)  (cell envelope)
   Genes: MSS4

16. PI 4-P 5-kinase (1-18:1, 2-18:1), cell envelope, EC 2.7.1.68
   ATP + 1-phosphatidyl-1D-myo-inositol 4-phosphate (1-18:1, 2-18:1) -> H+ + ADP + 1-phosphatidyl-1D-myo-inositol 4,5-bisphosphate (1-18:1, 2-18:1)  (cell envelope)
   Genes: MSS4

17. PC phospholipase D (1-16:0, 2-16:1), cell envelope, EC 3.1.4.4
   phosphatidylcholine (1-16:0, 2-16:1) + H2O -> choline + H+ + phosphatidate (1-16:0, 2-16:1)  (cell envelope)
   Genes: AW171_hschr21190

18. PC phospholipase D (1-16:1, 2-16:1), cell envelope, EC 3.1.4.4
   H2O + phosphatidylcholine (1-16:1, 2-16:1) -> choline + H+ + phosphatidate (1-16:1, 2-16:1)  (cell envelope)
   Genes: AW171_hschr21190

19. PC phospholipase D (1-18:0, 2-16:1), cell envelope, EC 3.1.4.4
   H2O + phosphatidylcholine (1-18:0, 2-16:1) -> choline + H+ + phosphatidate (1-18:0, 2-16:1)  (cell envelope)
   Genes: AW171_hschr21190

20. PC phospholipase D (1-18:1, 2-16:1), cell envelope, EC 3.1.4.4
   H2O + phosphatidylcholine (1-18:1, 2-16:1) -> choline + H+ + phosphatidate (1-18:1, 2-16:1)  (cell envelope)
   Genes: AW171_hschr21190

21. PC phospholipase D (1-16:0, 2-18:1), cell envelope, EC 3.1.4.4
   H2O + phosphatidylcholine (1-16:0, 2-18:1) -> choline + H+ + phosphatidate (1-16:0, 2-18:1)  (cell envelope)
   Genes: AW171_hschr21190

22. PC phospholipase D (1-16:1, 2-18:1), cell envelope, EC 3.1.4.4
   H2O + phosphatidylcholine (1-16:1, 2-18:1) -> choline + H+ + phosphatidate (1-16:1, 2-18:1)  (cell envelope)
   Genes: AW171_hschr21190

23. PC phospholipase D (1-18:0, 2-18:1), cell envelope, EC 3.1.4.4
   H2O + phosphatidylcholine (1-18:0, 2-18:1) -> choline + H+ + phosphatidate (1-18:0, 2-18:1)  (cell envelope)
   Genes: AW171_hschr21190

24. PC phospholipase D (1-18:1, 2-18:1), cell envelope, EC 3.1.4.4
   H2O + phosphatidylcholine (1-18:1, 2-18:1) -> choline + H+ + phosphatidate (1-18:1, 2-18:1)  (cell envelope)
   Genes: AW171_hschr21190

Subsystem: Endocytosis